Pavir.5KG547300 targets
Panicum virgatum, PlantRegMap

Genes with the motif in their promoter (1475):
Pavir.1KG002000, Pavir.1KG008200, Pavir.1KG009600, Pavir.1KG011000, Pavir.1KG015700, Pavir.1KG019700, Pavir.1KG020700, Pavir.1KG026400, Pavir.1KG034100, Pavir.1KG053600, Pavir.1KG054100, Pavir.1KG066100, Pavir.1KG067900, Pavir.1KG071300, Pavir.1KG076600, Pavir.1KG083000, Pavir.1KG097100, Pavir.1KG101000, Pavir.1KG107700, Pavir.1KG108500, Pavir.1KG140600, Pavir.1KG157300, Pavir.1KG160600, Pavir.1KG168900, Pavir.1KG171100,
Pavir.1KG172900, Pavir.1KG194400, Pavir.1KG195100, Pavir.1KG196100, Pavir.1KG198900, Pavir.1KG208700, Pavir.1KG221500, Pavir.1KG229100, Pavir.1KG230600, Pavir.1KG233400, Pavir.1KG238700, Pavir.1KG246200, Pavir.1KG247200, Pavir.1KG255100, Pavir.1KG261700, Pavir.1KG275700, Pavir.1KG294500, Pavir.1KG303500, Pavir.1KG329400, Pavir.1KG349500, Pavir.1KG352600, Pavir.1KG354000, Pavir.1KG375500, Pavir.1KG384300, Pavir.1KG403600,
Pavir.1KG406300, Pavir.1KG415800, Pavir.1KG445200, Pavir.1KG445500, Pavir.1KG448200, Pavir.1KG458900, Pavir.1KG459000, Pavir.1KG464700, Pavir.1KG483000, Pavir.1KG498500, Pavir.1KG503900, Pavir.1KG519500, Pavir.1KG532100, Pavir.1KG546900, Pavir.1KG547700, Pavir.1KG556200, Pavir.1KG559300, Pavir.1NG003600, Pavir.1NG016600, Pavir.1NG026300, Pavir.1NG071100, Pavir.1NG073800, Pavir.1NG084600, Pavir.1NG094700, Pavir.1NG096200,
Pavir.1NG112200, Pavir.1NG118300, Pavir.1NG118400, Pavir.1NG119500, Pavir.1NG131800, Pavir.1NG138700, Pavir.1NG141500, Pavir.1NG149200, Pavir.1NG156500, Pavir.1NG161700, Pavir.1NG169100, Pavir.1NG172400, Pavir.1NG176400, Pavir.1NG183300, Pavir.1NG189200, Pavir.1NG193300, Pavir.1NG200300, Pavir.1NG215600, Pavir.1NG217800, Pavir.1NG220200, Pavir.1NG233000, Pavir.1NG235000, Pavir.1NG236400, Pavir.1NG239700, Pavir.1NG240400,
Pavir.1NG245100, Pavir.1NG274300, Pavir.1NG279800, Pavir.1NG296400, Pavir.1NG309300, Pavir.1NG313800, Pavir.1NG314500, Pavir.1NG328400, Pavir.1NG331600, Pavir.1NG331800, Pavir.1NG346400, Pavir.1NG348100, Pavir.1NG353400, Pavir.1NG357400, Pavir.1NG375300, Pavir.1NG376700, Pavir.1NG383700, Pavir.1NG397000, Pavir.1NG397100, Pavir.1NG403600, Pavir.1NG406700, Pavir.1NG409800, Pavir.1NG422800, Pavir.1NG429800, Pavir.1NG436400,
Pavir.1NG436500, Pavir.1NG438800, Pavir.1NG438900, Pavir.1NG447400, Pavir.1NG449500, Pavir.1NG454900, Pavir.1NG486400, Pavir.1NG486500, Pavir.1NG489700, Pavir.1NG494900, Pavir.1NG495900, Pavir.1NG517600, Pavir.1NG522600, Pavir.1NG524600, Pavir.1NG526600, Pavir.1NG533300, Pavir.1NG539900, Pavir.1NG542500, Pavir.1NG542600, Pavir.1NG548700, Pavir.1NG552400, Pavir.1NG553100, Pavir.1NG556900, Pavir.1NG558900, Pavir.1NG559800,
Pavir.1NG559900, Pavir.2KG029700, Pavir.2KG035000, Pavir.2KG036500, Pavir.2KG041000, Pavir.2KG052300, Pavir.2KG053900, Pavir.2KG054100, Pavir.2KG054800, Pavir.2KG060400, Pavir.2KG065700, Pavir.2KG072800, Pavir.2KG073000, Pavir.2KG075800, Pavir.2KG083600, Pavir.2KG084600, Pavir.2KG099500, Pavir.2KG114300, Pavir.2KG114700, Pavir.2KG137400, Pavir.2KG157500, Pavir.2KG169800, Pavir.2KG175100, Pavir.2KG184200, Pavir.2KG185400,
Pavir.2KG185500, Pavir.2KG212300, Pavir.2KG212700, Pavir.2KG218400, Pavir.2KG220600, Pavir.2KG245700, Pavir.2KG273300, Pavir.2KG274900, Pavir.2KG275800, Pavir.2KG326500, Pavir.2KG336300, Pavir.2KG337000, Pavir.2KG351000, Pavir.2KG353200, Pavir.2KG353300, Pavir.2KG355200, Pavir.2KG357600, Pavir.2KG365700, Pavir.2KG373400, Pavir.2KG378700, Pavir.2KG379300, Pavir.2KG384800, Pavir.2KG388200, Pavir.2KG392800, Pavir.2KG394800,
Pavir.2KG398800, Pavir.2KG405600, Pavir.2KG413100, Pavir.2KG416500, Pavir.2KG416600, Pavir.2KG418300, Pavir.2KG426700, Pavir.2KG433100, Pavir.2KG439200, Pavir.2KG439300, Pavir.2KG441600, Pavir.2KG442200, Pavir.2KG443400, Pavir.2KG445400, Pavir.2KG446500, Pavir.2KG451700, Pavir.2KG458200, Pavir.2KG461400, Pavir.2KG462000, Pavir.2KG462500, Pavir.2KG463200, Pavir.2KG473900, Pavir.2KG476500, Pavir.2KG493100, Pavir.2KG505000,
Pavir.2KG506100, Pavir.2KG506800, Pavir.2KG510200, Pavir.2KG529000, Pavir.2KG531700, Pavir.2KG533000, Pavir.2KG536000, Pavir.2KG541400, Pavir.2KG574700, Pavir.2KG577600, Pavir.2KG582400, Pavir.2KG585300, Pavir.2KG589700, Pavir.2KG593600, Pavir.2NG010100, Pavir.2NG019500, Pavir.2NG023100, Pavir.2NG026400, Pavir.2NG028700, Pavir.2NG030600, Pavir.2NG071500, Pavir.2NG075500, Pavir.2NG078800, Pavir.2NG092700, Pavir.2NG097000,
Pavir.2NG109200, Pavir.2NG121500, Pavir.2NG123600, Pavir.2NG130400, Pavir.2NG131300, Pavir.2NG133800, Pavir.2NG139800, Pavir.2NG144100, Pavir.2NG144800, Pavir.2NG146800, Pavir.2NG152600, Pavir.2NG155300, Pavir.2NG156100, Pavir.2NG163700, Pavir.2NG171100, Pavir.2NG172200, Pavir.2NG176900, Pavir.2NG181000, Pavir.2NG217900, Pavir.2NG236000, Pavir.2NG239900, Pavir.2NG240000, Pavir.2NG248600, Pavir.2NG255100, Pavir.2NG260400,
Pavir.2NG276900, Pavir.2NG279700, Pavir.2NG289100, Pavir.2NG295900, Pavir.2NG298000, Pavir.2NG323100, Pavir.2NG333700, Pavir.2NG358000, Pavir.2NG367700, Pavir.2NG370100, Pavir.2NG379600, Pavir.2NG385400, Pavir.2NG386100, Pavir.2NG392400, Pavir.2NG394100, Pavir.2NG395400, Pavir.2NG398400, Pavir.2NG401100, Pavir.2NG404600, Pavir.2NG410100, Pavir.2NG417300, Pavir.2NG422400, Pavir.2NG424300, Pavir.2NG439500, Pavir.2NG441600,
Pavir.2NG448500, Pavir.2NG458000, Pavir.2NG460300, Pavir.2NG480600, Pavir.2NG492600, Pavir.2NG495700, Pavir.2NG503000, Pavir.2NG515500, Pavir.2NG521800, Pavir.2NG549000, Pavir.2NG549800, Pavir.2NG563400, Pavir.2NG576800, Pavir.2NG583200, Pavir.2NG593300, Pavir.2NG596400, Pavir.2NG600400, Pavir.2NG611000, Pavir.2NG612100, Pavir.2NG615800, Pavir.2NG622800, Pavir.2NG629700, Pavir.2NG634100, Pavir.2NG639900, Pavir.3KG005300,
Pavir.3KG026600, Pavir.3KG030200, Pavir.3KG033100, Pavir.3KG035200, Pavir.3KG037900, Pavir.3KG044100, Pavir.3KG049000, Pavir.3KG057100, Pavir.3KG063500, Pavir.3KG069700, Pavir.3KG078600, Pavir.3KG091700, Pavir.3KG093700, Pavir.3KG095800, Pavir.3KG097700, Pavir.3KG098500, Pavir.3KG105900, Pavir.3KG111200, Pavir.3KG115100, Pavir.3KG117000, Pavir.3KG131500, Pavir.3KG136200, Pavir.3KG143100, Pavir.3KG146300, Pavir.3KG154800,
Pavir.3KG155800, Pavir.3KG156000, Pavir.3KG159300, Pavir.3KG171600, Pavir.3KG172200, Pavir.3KG179800, Pavir.3KG180900, Pavir.3KG189500, Pavir.3KG190800, Pavir.3KG190900, Pavir.3KG191800, Pavir.3KG204900, Pavir.3KG212800, Pavir.3KG220300, Pavir.3KG221400, Pavir.3KG230900, Pavir.3KG241900, Pavir.3KG242000, Pavir.3KG247700, Pavir.3KG250000, Pavir.3KG250100, Pavir.3KG251000, Pavir.3KG251400, Pavir.3KG251500, Pavir.3KG264100,
Pavir.3KG264700, Pavir.3KG267900, Pavir.3KG269100, Pavir.3KG270600, Pavir.3KG271700, Pavir.3KG274900, Pavir.3KG275100, Pavir.3KG276100, Pavir.3KG277600, Pavir.3KG285000, Pavir.3KG285100, Pavir.3KG310000, Pavir.3KG313700, Pavir.3KG315800, Pavir.3KG318600, Pavir.3KG341300, Pavir.3KG346000, Pavir.3KG346700, Pavir.3KG346800, Pavir.3KG346900, Pavir.3KG347100, Pavir.3KG351200, Pavir.3KG358100, Pavir.3KG381100, Pavir.3KG385200,
Pavir.3KG385400, Pavir.3KG414200, Pavir.3KG419600, Pavir.3KG422600, Pavir.3KG423000, Pavir.3KG424400, Pavir.3KG424700, Pavir.3KG426000, Pavir.3KG435100, Pavir.3KG440500, Pavir.3KG450400, Pavir.3KG458800, Pavir.3KG462300, Pavir.3KG463800, Pavir.3KG472200, Pavir.3KG507500, Pavir.3KG508200, Pavir.3KG509300, Pavir.3KG509900, Pavir.3KG519800, Pavir.3KG530200, Pavir.3KG530300, Pavir.3KG531000, Pavir.3KG531100, Pavir.3KG533400,
Pavir.3KG536200, Pavir.3KG560400, Pavir.3KG563200, Pavir.3KG564400, Pavir.3KG570500, Pavir.3KG570600, Pavir.3KG578000, Pavir.3NG007900, Pavir.3NG017300, Pavir.3NG018800, Pavir.3NG030900, Pavir.3NG041000, Pavir.3NG042600, Pavir.3NG056200, Pavir.3NG058200, Pavir.3NG059400, Pavir.3NG064000, Pavir.3NG066400, Pavir.3NG075900, Pavir.3NG077500, Pavir.3NG089700, Pavir.3NG090600, Pavir.3NG102100, Pavir.3NG113300, Pavir.3NG114100,
Pavir.3NG114900, Pavir.3NG122100, Pavir.3NG131900, Pavir.3NG143700, Pavir.3NG145500, Pavir.3NG148600, Pavir.3NG161300, Pavir.3NG176400, Pavir.3NG180300, Pavir.3NG180400, Pavir.3NG181300, Pavir.3NG181500, Pavir.3NG181800, Pavir.3NG189600, Pavir.3NG193000, Pavir.3NG200600, Pavir.3NG200900, Pavir.3NG204600, Pavir.3NG216900, Pavir.3NG222800, Pavir.3NG222900, Pavir.3NG227700, Pavir.3NG249800, Pavir.3NG252300, Pavir.3NG252700,
Pavir.3NG265700, Pavir.3NG267800, Pavir.3NG271300, Pavir.3NG273200, Pavir.3NG288700, Pavir.3NG291600, Pavir.3NG296600, Pavir.3NG300400, Pavir.3NG301800, Pavir.3NG316300, Pavir.3NG317400, Pavir.3NG328800, Pavir.4KG009900, Pavir.4KG011900, Pavir.4KG016600, Pavir.4KG034700, Pavir.4KG048500, Pavir.4KG048600, Pavir.4KG048800, Pavir.4KG049900, Pavir.4KG058500, Pavir.4KG060900, Pavir.4KG065600, Pavir.4KG067600, Pavir.4KG079600,
Pavir.4KG080400, Pavir.4KG083100, Pavir.4KG089300, Pavir.4KG111100, Pavir.4KG120600, Pavir.4KG135700, Pavir.4KG136200, Pavir.4KG141300, Pavir.4KG145000, Pavir.4KG152100, Pavir.4KG164800, Pavir.4KG167900, Pavir.4KG169800, Pavir.4KG180300, Pavir.4KG190700, Pavir.4KG197000, Pavir.4KG204700, Pavir.4KG212800, Pavir.4KG215500, Pavir.4KG219400, Pavir.4KG223800, Pavir.4KG233700, Pavir.4KG240200, Pavir.4KG242600, Pavir.4KG265800,
Pavir.4KG268600, Pavir.4KG270800, Pavir.4KG285200, Pavir.4KG289100, Pavir.4KG316500, Pavir.4KG321200, Pavir.4KG327700, Pavir.4KG336300, Pavir.4KG336700, Pavir.4KG337800, Pavir.4KG343900, Pavir.4KG344500, Pavir.4KG379400, Pavir.4KG385100, Pavir.4KG386600, Pavir.4KG407100, Pavir.4KG409700, Pavir.4KG411200, Pavir.4NG008800, Pavir.4NG014700, Pavir.4NG016100, Pavir.4NG016900, Pavir.4NG019800, Pavir.4NG030100, Pavir.4NG032800,
Pavir.4NG057800, Pavir.4NG060300, Pavir.4NG080500, Pavir.4NG086400, Pavir.4NG087700, Pavir.4NG090900, Pavir.4NG091200, Pavir.4NG099800, Pavir.4NG104200, Pavir.4NG125500, Pavir.4NG134800, Pavir.4NG141800, Pavir.4NG142000, Pavir.4NG156300, Pavir.4NG157300, Pavir.4NG158000, Pavir.4NG164600, Pavir.4NG174500, Pavir.4NG179600, Pavir.4NG181800, Pavir.4NG196800, Pavir.4NG198300, Pavir.4NG200600, Pavir.4NG201900, Pavir.4NG210000,
Pavir.4NG221400, Pavir.4NG222700, Pavir.4NG225900, Pavir.4NG226500, Pavir.4NG238700, Pavir.4NG248300, Pavir.4NG248600, Pavir.4NG266400, Pavir.4NG270300, Pavir.4NG274200, Pavir.4NG303600, Pavir.4NG306000, Pavir.4NG307200, Pavir.4NG308900, Pavir.4NG314400, Pavir.4NG317200, Pavir.4NG319300, Pavir.4NG339900, Pavir.4NG344300, Pavir.4NG345300, Pavir.5KG006000, Pavir.5KG015900, Pavir.5KG020200, Pavir.5KG025400, Pavir.5KG031000,
Pavir.5KG033000, Pavir.5KG057700, Pavir.5KG058500, Pavir.5KG063600, Pavir.5KG064600, Pavir.5KG069500, Pavir.5KG078600, Pavir.5KG085900, Pavir.5KG086000, Pavir.5KG089600, Pavir.5KG092300, Pavir.5KG099800, Pavir.5KG113400, Pavir.5KG125100, Pavir.5KG136000, Pavir.5KG140000, Pavir.5KG146900, Pavir.5KG161800, Pavir.5KG179700, Pavir.5KG180100, Pavir.5KG203000, Pavir.5KG204000, Pavir.5KG207700, Pavir.5KG209400, Pavir.5KG213300,
Pavir.5KG216200, Pavir.5KG223400, Pavir.5KG230900, Pavir.5KG231000, Pavir.5KG233600, Pavir.5KG241800, Pavir.5KG242700, Pavir.5KG246400, Pavir.5KG255000, Pavir.5KG255300, Pavir.5KG255900, Pavir.5KG262700, Pavir.5KG263100, Pavir.5KG268400, Pavir.5KG275200, Pavir.5KG276200, Pavir.5KG285800, Pavir.5KG287700, Pavir.5KG288800, Pavir.5KG289300, Pavir.5KG292100, Pavir.5KG301100, Pavir.5KG324800, Pavir.5KG333200, Pavir.5KG336300,
Pavir.5KG337900, Pavir.5KG348600, Pavir.5KG351600, Pavir.5KG369200, Pavir.5KG377400, Pavir.5KG381500, Pavir.5KG386300, Pavir.5KG406100, Pavir.5KG406900, Pavir.5KG407300, Pavir.5KG407900, Pavir.5KG416400, Pavir.5KG421200, Pavir.5KG429500, Pavir.5KG429600, Pavir.5KG429800, Pavir.5KG445500, Pavir.5KG448000, Pavir.5KG455100, Pavir.5KG456600, Pavir.5KG457800, Pavir.5KG461500, Pavir.5KG474700, Pavir.5KG492500, Pavir.5KG511900,
Pavir.5KG527100, Pavir.5KG543500, Pavir.5KG556000, Pavir.5KG567900, Pavir.5KG585800, Pavir.5KG607800, Pavir.5KG615000, Pavir.5KG615200, Pavir.5KG630500, Pavir.5KG644500, Pavir.5KG658500, Pavir.5KG662300, Pavir.5KG673300, Pavir.5KG680500, Pavir.5KG693200, Pavir.5KG700900, Pavir.5KG701100, Pavir.5KG701200, Pavir.5KG709900, Pavir.5KG724600, Pavir.5KG728200, Pavir.5KG751400, Pavir.5KG767300, Pavir.5KG778300, Pavir.5KG780200,
Pavir.5KG780900, Pavir.5NG025500, Pavir.5NG031300, Pavir.5NG043200, Pavir.5NG055300, Pavir.5NG063600, Pavir.5NG084800, Pavir.5NG091700, Pavir.5NG098100, Pavir.5NG099200, Pavir.5NG108800, Pavir.5NG130700, Pavir.5NG137900, Pavir.5NG138000, Pavir.5NG139500, Pavir.5NG161000, Pavir.5NG165500, Pavir.5NG166400, Pavir.5NG170100, Pavir.5NG170300, Pavir.5NG173000, Pavir.5NG200200, Pavir.5NG209400, Pavir.5NG212100, Pavir.5NG217700,
Pavir.5NG222100, Pavir.5NG230900, Pavir.5NG237400, Pavir.5NG239000, Pavir.5NG250900, Pavir.5NG254000, Pavir.5NG255100, Pavir.5NG274200, Pavir.5NG278800, Pavir.5NG288800, Pavir.5NG293700, Pavir.5NG301800, Pavir.5NG302300, Pavir.5NG312300, Pavir.5NG312600, Pavir.5NG314300, Pavir.5NG316200, Pavir.5NG323500, Pavir.5NG341800, Pavir.5NG342500, Pavir.5NG344600, Pavir.5NG349400, Pavir.5NG353800, Pavir.5NG353900, Pavir.5NG366800,
Pavir.5NG374100, Pavir.5NG392200, Pavir.5NG400600, Pavir.5NG403000, Pavir.5NG403300, Pavir.5NG405800, Pavir.5NG415800, Pavir.5NG421100, Pavir.5NG441000, Pavir.5NG442800, Pavir.5NG448500, Pavir.5NG452600, Pavir.5NG461700, Pavir.5NG478700, Pavir.5NG492000, Pavir.5NG492600, Pavir.5NG507700, Pavir.5NG508400, Pavir.5NG510300, Pavir.5NG514400, Pavir.5NG520300, Pavir.5NG523400, Pavir.5NG542900, Pavir.5NG552800, Pavir.5NG553600,
Pavir.5NG560300, Pavir.5NG561100, Pavir.5NG572800, Pavir.5NG585400, Pavir.5NG586800, Pavir.5NG586900, Pavir.5NG593000, Pavir.5NG599200, Pavir.5NG616900, Pavir.5NG629300, Pavir.5NG632600, Pavir.5NG636400, Pavir.5NG638500, Pavir.5NG646500, Pavir.5NG646600, Pavir.6KG007400, Pavir.6KG019200, Pavir.6KG026900, Pavir.6KG027600, Pavir.6KG029800, Pavir.6KG029900, Pavir.6KG040400, Pavir.6KG047400, Pavir.6KG048000, Pavir.6KG048300,
Pavir.6KG054000, Pavir.6KG060700, Pavir.6KG061300, Pavir.6KG063400, Pavir.6KG066800, Pavir.6KG069600, Pavir.6KG073100, Pavir.6KG077000, Pavir.6KG078800, Pavir.6KG081300, Pavir.6KG108500, Pavir.6KG109300, Pavir.6KG127200, Pavir.6KG137900, Pavir.6KG153100, Pavir.6KG171600, Pavir.6KG181100, Pavir.6KG183300, Pavir.6KG183800, Pavir.6KG196000, Pavir.6KG196200, Pavir.6KG199700, Pavir.6KG200800, Pavir.6KG205000, Pavir.6KG206700,
Pavir.6KG207200, Pavir.6KG210000, Pavir.6KG212900, Pavir.6KG226200, Pavir.6KG232200, Pavir.6KG234600, Pavir.6KG244000, Pavir.6KG248100, Pavir.6KG248300, Pavir.6KG254300, Pavir.6KG258800, Pavir.6KG262100, Pavir.6KG288400, Pavir.6KG288900, Pavir.6KG291300, Pavir.6KG299300, Pavir.6KG303300, Pavir.6KG315200, Pavir.6KG326400, Pavir.6KG327900, Pavir.6KG330900, Pavir.6KG357500, Pavir.6KG357700, Pavir.6KG365100, Pavir.6KG366600,
Pavir.6KG376100, Pavir.6KG382200, Pavir.6KG390500, Pavir.6NG011400, Pavir.6NG025200, Pavir.6NG027300, Pavir.6NG041600, Pavir.6NG053600, Pavir.6NG055800, Pavir.6NG064000, Pavir.6NG076100, Pavir.6NG079300, Pavir.6NG080800, Pavir.6NG088000, Pavir.6NG098600, Pavir.6NG099300, Pavir.6NG105400, Pavir.6NG107100, Pavir.6NG108000, Pavir.6NG115300, Pavir.6NG126000, Pavir.6NG145000, Pavir.6NG150500, Pavir.6NG158900, Pavir.6NG186000,
Pavir.6NG186200, Pavir.6NG189700, Pavir.6NG193800, Pavir.6NG203600, Pavir.6NG213100, Pavir.6NG215200, Pavir.6NG215700, Pavir.6NG218800, Pavir.6NG222300, Pavir.6NG223900, Pavir.6NG228700, Pavir.6NG230100, Pavir.6NG240400, Pavir.6NG242000, Pavir.6NG257200, Pavir.6NG262700, Pavir.6NG271100, Pavir.6NG272100, Pavir.6NG277100, Pavir.6NG277700, Pavir.6NG286400, Pavir.6NG300600, Pavir.6NG314700, Pavir.6NG317800, Pavir.6NG343000,
Pavir.6NG357800, Pavir.6NG360500, Pavir.6NG363100, Pavir.6NG363200, Pavir.6NG366800, Pavir.7KG002300, Pavir.7KG008800, Pavir.7KG017900, Pavir.7KG020400, Pavir.7KG021000, Pavir.7KG027700, Pavir.7KG046500, Pavir.7KG054000, Pavir.7KG062900, Pavir.7KG066400, Pavir.7KG071800, Pavir.7KG074700, Pavir.7KG080700, Pavir.7KG083900, Pavir.7KG085300, Pavir.7KG091700, Pavir.7KG096400, Pavir.7KG097600, Pavir.7KG111900, Pavir.7KG117300,
Pavir.7KG125300, Pavir.7KG129300, Pavir.7KG134100, Pavir.7KG136000, Pavir.7KG142900, Pavir.7KG153800, Pavir.7KG155400, Pavir.7KG155800, Pavir.7KG158900, Pavir.7KG174500, Pavir.7KG177800, Pavir.7KG179000, Pavir.7KG179600, Pavir.7KG183400, Pavir.7KG183500, Pavir.7KG184500, Pavir.7KG198500, Pavir.7KG202400, Pavir.7KG207700, Pavir.7KG209500, Pavir.7KG211700, Pavir.7KG236200, Pavir.7KG239500, Pavir.7KG239600, Pavir.7KG242100,
Pavir.7KG246200, Pavir.7KG253900, Pavir.7KG295700, Pavir.7KG301400, Pavir.7KG315100, Pavir.7KG328000, Pavir.7KG328500, Pavir.7KG334700, Pavir.7KG341800, Pavir.7KG342000, Pavir.7KG345300, Pavir.7KG356400, Pavir.7KG357700, Pavir.7KG379100, Pavir.7KG383000, Pavir.7KG384600, Pavir.7KG386100, Pavir.7KG391500, Pavir.7KG397500, Pavir.7KG400000, Pavir.7KG401800, Pavir.7KG402600, Pavir.7KG414700, Pavir.7KG416500, Pavir.7KG417700,
Pavir.7KG419500, Pavir.7KG431000, Pavir.7KG432300, Pavir.7NG011700, Pavir.7NG019100, Pavir.7NG019200, Pavir.7NG026500, Pavir.7NG040600, Pavir.7NG041700, Pavir.7NG045900, Pavir.7NG051600, Pavir.7NG063400, Pavir.7NG068200, Pavir.7NG072500, Pavir.7NG077100, Pavir.7NG088900, Pavir.7NG092800, Pavir.7NG094200, Pavir.7NG101400, Pavir.7NG110800, Pavir.7NG121600, Pavir.7NG128300, Pavir.7NG136000, Pavir.7NG136500, Pavir.7NG137300,
Pavir.7NG160800, Pavir.7NG162100, Pavir.7NG162800, Pavir.7NG180000, Pavir.7NG180500, Pavir.7NG180800, Pavir.7NG183900, Pavir.7NG207500, Pavir.7NG209600, Pavir.7NG220000, Pavir.7NG226300, Pavir.7NG235100, Pavir.7NG241900, Pavir.7NG249700, Pavir.7NG251800, Pavir.7NG261400, Pavir.7NG270200, Pavir.7NG276900, Pavir.7NG294800, Pavir.7NG303600, Pavir.7NG308200, Pavir.7NG312700, Pavir.7NG321800, Pavir.7NG340700, Pavir.7NG348500,
Pavir.7NG382300, Pavir.7NG384400, Pavir.7NG408400, Pavir.7NG409500, Pavir.7NG412800, Pavir.7NG412900, Pavir.7NG413200, Pavir.7NG420600, Pavir.7NG421300, Pavir.7NG423100, Pavir.7NG436100, Pavir.7NG442800, Pavir.7NG446300, Pavir.7NG447900, Pavir.8KG008500, Pavir.8KG018800, Pavir.8KG028400, Pavir.8KG037000, Pavir.8KG054100, Pavir.8KG060000, Pavir.8KG070700, Pavir.8KG073600, Pavir.8KG088700, Pavir.8KG091900, Pavir.8KG096300,
Pavir.8KG096700, Pavir.8KG099200, Pavir.8KG103700, Pavir.8KG107700, Pavir.8KG117700, Pavir.8KG124300, Pavir.8KG130200, Pavir.8KG140900, Pavir.8KG141400, Pavir.8KG148300, Pavir.8KG155000, Pavir.8KG157900, Pavir.8KG158800, Pavir.8KG159200, Pavir.8KG162000, Pavir.8KG162100, Pavir.8KG166500, Pavir.8KG170100, Pavir.8KG170200, Pavir.8KG177700, Pavir.8KG184700, Pavir.8KG189500, Pavir.8KG189600, Pavir.8KG208500, Pavir.8KG213200,
Pavir.8KG223700, Pavir.8KG233300, Pavir.8KG234700, Pavir.8KG240900, Pavir.8KG243600, Pavir.8KG252900, Pavir.8KG255000, Pavir.8KG259200, Pavir.8KG259700, Pavir.8KG268500, Pavir.8KG302000, Pavir.8KG307300, Pavir.8KG311600, Pavir.8KG314900, Pavir.8KG319300, Pavir.8KG321800, Pavir.8KG326700, Pavir.8KG328800, Pavir.8KG329400, Pavir.8KG343800, Pavir.8KG347100, Pavir.8KG349000, Pavir.8KG357600, Pavir.8KG360400, Pavir.8KG374200,
Pavir.8KG381300, Pavir.8KG399000, Pavir.8NG003200, Pavir.8NG004800, Pavir.8NG005600, Pavir.8NG008000, Pavir.8NG010200, Pavir.8NG010800, Pavir.8NG013400, Pavir.8NG018200, Pavir.8NG021700, Pavir.8NG029500, Pavir.8NG031200, Pavir.8NG031600, Pavir.8NG036700, Pavir.8NG045500, Pavir.8NG072900, Pavir.8NG080300, Pavir.8NG080700, Pavir.8NG082000, Pavir.8NG100700, Pavir.8NG103700, Pavir.8NG115900, Pavir.8NG126300, Pavir.8NG129200,
Pavir.8NG146000, Pavir.8NG147000, Pavir.8NG147100, Pavir.8NG152700, Pavir.8NG167900, Pavir.8NG168500, Pavir.8NG181700, Pavir.8NG182600, Pavir.8NG183100, Pavir.8NG183500, Pavir.8NG193000, Pavir.8NG194400, Pavir.8NG200900, Pavir.8NG208300, Pavir.8NG209500, Pavir.8NG211200, Pavir.8NG212100, Pavir.8NG218400, Pavir.8NG222400, Pavir.8NG238500, Pavir.8NG239000, Pavir.8NG242800, Pavir.8NG252200, Pavir.8NG273400, Pavir.8NG276300,
Pavir.8NG284300, Pavir.8NG286100, Pavir.8NG306700, Pavir.8NG312900, Pavir.8NG336700, Pavir.8NG339600, Pavir.8NG341200, Pavir.8NG341400, Pavir.8NG343100, Pavir.8NG350500, Pavir.8NG352900, Pavir.9KG011300, Pavir.9KG012000, Pavir.9KG018700, Pavir.9KG033900, Pavir.9KG035800, Pavir.9KG038700, Pavir.9KG039900, Pavir.9KG044400, Pavir.9KG082200, Pavir.9KG082900, Pavir.9KG083300, Pavir.9KG120700, Pavir.9KG132900, Pavir.9KG138100,
Pavir.9KG153400, Pavir.9KG153600, Pavir.9KG155000, Pavir.9KG158400, Pavir.9KG171200, Pavir.9KG176400, Pavir.9KG178400, Pavir.9KG185400, Pavir.9KG188200, Pavir.9KG191100, Pavir.9KG194800, Pavir.9KG208300, Pavir.9KG212300, Pavir.9KG224300, Pavir.9KG225800, Pavir.9KG228500, Pavir.9KG245300, Pavir.9KG258000, Pavir.9KG263100, Pavir.9KG263700, Pavir.9KG276000, Pavir.9KG280700, Pavir.9KG282400, Pavir.9KG282600, Pavir.9KG283500,
Pavir.9KG288000, Pavir.9KG288400, Pavir.9KG291200, Pavir.9KG295500, Pavir.9KG298100, Pavir.9KG309300, Pavir.9KG328400, Pavir.9KG338300, Pavir.9KG340700, Pavir.9KG341700, Pavir.9KG345900, Pavir.9KG347400, Pavir.9KG351100, Pavir.9KG354900, Pavir.9KG355200, Pavir.9KG367400, Pavir.9KG372900, Pavir.9KG374100, Pavir.9KG377700, Pavir.9KG385900, Pavir.9KG387000, Pavir.9KG392800, Pavir.9KG402300, Pavir.9KG405200, Pavir.9KG408300,
Pavir.9KG420800, Pavir.9KG434500, Pavir.9KG450600, Pavir.9KG452300, Pavir.9KG476600, Pavir.9KG499500, Pavir.9KG502600, Pavir.9KG527800, Pavir.9KG534700, Pavir.9KG560000, Pavir.9KG571400, Pavir.9KG573600, Pavir.9KG575900, Pavir.9KG576000, Pavir.9KG597600, Pavir.9KG614500, Pavir.9KG629300, Pavir.9KG642000, Pavir.9NG007100, Pavir.9NG007700, Pavir.9NG007800, Pavir.9NG016200, Pavir.9NG020000, Pavir.9NG027800, Pavir.9NG028000,
Pavir.9NG029700, Pavir.9NG032600, Pavir.9NG033900, Pavir.9NG046600, Pavir.9NG069400, Pavir.9NG104700, Pavir.9NG106200, Pavir.9NG120100, Pavir.9NG120200, Pavir.9NG124700, Pavir.9NG126900, Pavir.9NG129900, Pavir.9NG132800, Pavir.9NG136800, Pavir.9NG141800, Pavir.9NG149700, Pavir.9NG163000, Pavir.9NG167300, Pavir.9NG177900, Pavir.9NG197500, Pavir.9NG197900, Pavir.9NG199000, Pavir.9NG203300, Pavir.9NG214800, Pavir.9NG218400,
Pavir.9NG221400, Pavir.9NG225900, Pavir.9NG230400, Pavir.9NG235400, Pavir.9NG236000, Pavir.9NG245000, Pavir.9NG262900, Pavir.9NG266200, Pavir.9NG279700, Pavir.9NG282300, Pavir.9NG283800, Pavir.9NG286400, Pavir.9NG291900, Pavir.9NG295200, Pavir.9NG302200, Pavir.9NG303300, Pavir.9NG310400, Pavir.9NG314000, Pavir.9NG326100, Pavir.9NG334700, Pavir.9NG336900, Pavir.9NG342100, Pavir.9NG349100, Pavir.9NG370000, Pavir.9NG375900,
Pavir.9NG387200, Pavir.9NG389500, Pavir.9NG389900, Pavir.9NG399700, Pavir.9NG414400, Pavir.9NG414900, Pavir.9NG418700, Pavir.9NG419400, Pavir.9NG420900, Pavir.9NG423400, Pavir.9NG428400, Pavir.9NG432600, Pavir.9NG444000, Pavir.9NG446400, Pavir.9NG447800, Pavir.9NG456500, Pavir.9NG461700, Pavir.9NG465700, Pavir.9NG466300, Pavir.9NG484700, Pavir.9NG486800, Pavir.9NG510100, Pavir.9NG512100, Pavir.9NG516600, Pavir.9NG526000,
Pavir.9NG526200, Pavir.9NG530700, Pavir.9NG532200, Pavir.9NG536600, Pavir.9NG541000, Pavir.9NG550100, Pavir.9NG555500, Pavir.9NG565200, Pavir.9NG575700, Pavir.9NG581200, Pavir.9NG590000, Pavir.9NG593200, Pavir.9NG608000, Pavir.9NG611200, Pavir.9NG620500, Pavir.9NG623400, Pavir.9NG628200, Pavir.9NG628300, Pavir.9NG630100, Pavir.9NG630500, Pavir.9NG636300, Pavir.9NG637000, Pavir.9NG638700, Pavir.9NG643300, Pavir.9NG644800,
Pavir.9NG644900, Pavir.9NG652600, Pavir.9NG653000, Pavir.9NG664400, Pavir.9NG670900, Pavir.9NG672500, Pavir.9NG676100, Pavir.9NG679600, Pavir.9NG695000, Pavir.9NG714200, Pavir.9NG715800, Pavir.9NG721100, Pavir.9NG740700, Pavir.9NG765500, Pavir.9NG768800, Pavir.9NG789900, Pavir.9NG796000, Pavir.9NG804000, Pavir.9NG807200, Pavir.9NG822900, Pavir.9NG824500, Pavir.9NG829500, Pavir.9NG829600, Pavir.9NG832500, Pavir.9NG836600,
Pavir.9NG838000, Pavir.9NG842500, Pavir.9NG844900, Pavir.9NG847900, Pavir.9NG853500, Pavir.J021600, Pavir.J037700, Pavir.J065700, Pavir.J065800, Pavir.J067900, Pavir.J075400, Pavir.J089400, Pavir.J094500, Pavir.J095300, Pavir.J106200, Pavir.J115200, Pavir.J118200, Pavir.J119400, Pavir.J127100, Pavir.J135200, Pavir.J136000, Pavir.J142700, Pavir.J148500, Pavir.J150100, Pavir.J154300,
Pavir.J155000, Pavir.J157400, Pavir.J166100, Pavir.J166900, Pavir.J178200, Pavir.J183000, Pavir.J191400, Pavir.J194000, Pavir.J198800, Pavir.J204600, Pavir.J204800, Pavir.J219200, Pavir.J238500, Pavir.J241800, Pavir.J264800, Pavir.J265000, Pavir.J294700, Pavir.J318600, Pavir.J322200, Pavir.J333100, Pavir.J335600, Pavir.J343200, Pavir.J382200, Pavir.J387400, Pavir.J387700,
Pavir.J395700, Pavir.J411400, Pavir.J413400, Pavir.J415600, Pavir.J417700, Pavir.J436600, Pavir.J447000, Pavir.J454000, Pavir.J461300, Pavir.J472500, Pavir.J476400, Pavir.J477000, Pavir.J477700, Pavir.J513400, Pavir.J520100, Pavir.J521400, Pavir.J525300, Pavir.J533300, Pavir.J541800, Pavir.J551800, Pavir.J563200, Pavir.J563800, Pavir.J569900, Pavir.J577600, Pavir.J577900,
Pavir.J585800, Pavir.J593300, Pavir.J594700, Pavir.J621300, Pavir.J621400, Pavir.J625700, Pavir.J626000, Pavir.J632800, Pavir.J633400, Pavir.J659300, Pavir.J679900, Pavir.J682200, Pavir.J682900, Pavir.J688800, Pavir.J695800, Pavir.J704600, Pavir.J713500, Pavir.J717100, Pavir.J724400, Pavir.J746000, Pavir.J765000, Pavir.J769600, Pavir.J777500, Pavir.J789200, Pavir.J790800
